Cell cycle organisation > DNA replication > elongation > DNA polymerase alpha complex > primase component POLA4
Erigeron canadensis, MapMan bin assignment (PLAZA 5.0)

Identifier: 13.2.3.1.4
Parent bin: Cell cycle organisation > DNA replication > elongation > DNA polymerase alpha complex

Genes assigned to this bin (1):
- ECA233G4302
